GMP biosynthesis in Chlamydomonas eustigma

Class: Purine metabolism. Proteins placed by automatic annotation (unreviewed entries).

Sub-pathway: GMP from XMP (L-Gln route)
Step 1 of 1: GMP synthase (glutamine-hydrolyzing) (EC 6.3.5.2). Genes: CEUSTIGMA_g4779.t1 (A0A250X2L9)
  XMP + L-glutamine + ATP + H2O = GMP + L-glutamate + AMP + diphosphate + 2 H(+) [RHEA:11680]
